Organism: Rattus norvegicus (translated from human by orthology)
Evidence: text mining, prediction, high-throughput screens or automatic expansion of pathway diagrams; not curated as such by hand

Text-mined or predicted regulation:
- Transcription factors without a cited paper, each regulates transcription of [this gene product]: A0A8I5ZMQ8 [PAZAR, DoRothEA confidence D]

Target: Brs3
Identifier: Q8K418
Protein name: Bombesin receptor subtype-3